Protein glycosylation in Nonomuraea phyllanthi

Class: Protein modification. Proteins placed by automatic annotation (unreviewed entries).

Other members. Genes: FH608_031230 (A0A5C4VIA5), FH608_031240 (A0A5C4VJP2)
